A KEGG organism pathway
Organism: Panicum virgatum (switchgrass) (Eukaryotes > Plants > Monocots > Grass family)
Projected from a reference pathway through KEGG orthologs, so not all of it need apply to this organism.

Reaction sequence 1:
Step 1: Acetyl-[acyl-carrier protein] + Malonyl-[acyl-carrier protein] => Acetoacetyl-[acp]. Acetyl-[acyl-carrier protein] + Malonyl-[acyl-carrier protein] <=> Acetoacetyl-[acp] + CO2 + Acyl-carrier protein (R04355, EC 2.3.1.179). Catalysed by 3-oxoacyl-[acyl-carrier-protein] synthase II: 120654979, 120670173, 120641132, 120641546, 120688077, 120702909, 120659028, 120661831, 120649160, 120694485, 120695605, 120652111, 120682815.
Step 2: Acetoacetyl-[acp] <=> (3R)-3-Hydroxybutanoyl-[acyl-carrier protein]. (3R)-3-Hydroxybutanoyl-[acyl-carrier protein] + NADP+ <=> Acetoacetyl-[acp] + NADPH + H+ (R04533, EC 1.1.1.100). Catalysed by 3-oxoacyl-[acyl-carrier protein] reductase: 120640680, 120655792, 120702770, 120657467, 120689215, 120689655, 120689656, 120689657, 120644839, 120660167, 120706272, 120662835, 120663042, 120650887, 120650888, 120682615.
Step 3: (3R)-3-Hydroxybutanoyl-[acyl-carrier protein] <=> But-2-enoyl-[acyl-carrier protein]. (3R)-3-Hydroxybutanoyl-[acyl-carrier protein] <=> But-2-enoyl-[acyl-carrier protein] + H2O (R04428, EC 4.2.1.59). Catalysed by 3-hydroxyacyl-[acyl-carrier-protein] dehydratase: 120679134, 120665366, 120711805, 120698576.
Step 4: But-2-enoyl-[acyl-carrier protein] <=> Butyryl-[acp]. Butyryl-[acp] + NAD+ <=> But-2-enoyl-[acyl-carrier protein] + NADH + H+ (R04429, EC 1.3.1.9). Catalysed by enoyl-[acyl-carrier protein] reductase I: 120660159, 120673796, 120679230, 120712057. Alternatively: Butyryl-[acp] + NADP+ <=> But-2-enoyl-[acyl-carrier protein] + NADPH + H+ (R04430, EC 1.3.1.10, 1.3.1.-). Catalysed by enoyl-[acyl-carrier protein] reductase I: 120660159, 120673796, 120679230, 120712057; mitochondrial enoyl-[acyl-carrier protein] reductase / trans-2-enoyl-CoA reductase: 120675555.
Step 5: Butyryl-[acp] + Malonyl-[acyl-carrier protein] => 3-Oxohexanoyl-[acp]. Butyryl-[acp] + Malonyl-[acyl-carrier protein] <=> 3-Oxohexanoyl-[acp] + CO2 + Acyl-carrier protein (R04952, EC 2.3.1.179). Catalysed by 3-oxoacyl-[acyl-carrier-protein] synthase II: 120654979, 120670173, 120641132, 120641546, 120688077, 120702909, 120659028, 120661831, 120649160, 120694485, 120695605, 120652111, 120682815.
Step 6: 3-Oxohexanoyl-[acp] <=> (3R)-3-Hydroxyhexanoyl-[acyl-carrier protein]. (3R)-3-Hydroxyhexanoyl-[acyl-carrier protein] + NADP+ <=> 3-Oxohexanoyl-[acp] + NADPH + H+ (R04953, EC 1.1.1.100). Catalysed by 3-oxoacyl-[acyl-carrier protein] reductase: 120640680, 120655792, 120702770, 120657467, 120689215, 120689655, 120689656, 120689657, 120644839, 120660167, 120706272, 120662835, 120663042, 120650887, 120650888, 120682615.
Step 7: (3R)-3-Hydroxyhexanoyl-[acyl-carrier protein] <=> trans-Hex-2-enoyl-[acp]. (3R)-3-Hydroxyhexanoyl-[acyl-carrier protein] <=> trans-Hex-2-enoyl-[acp] + H2O (R04954, EC 4.2.1.59). Catalysed by 3-hydroxyacyl-[acyl-carrier-protein] dehydratase: 120679134, 120665366, 120711805, 120698576.
Step 8: trans-Hex-2-enoyl-[acp] <=> Hexanoyl-[acp]. Hexanoyl-[acp] + NAD+ <=> trans-Hex-2-enoyl-[acp] + NADH + H+ (R04955, EC 1.3.1.9). Catalysed by enoyl-[acyl-carrier protein] reductase I: 120660159, 120673796, 120679230, 120712057. Alternatively: Hexanoyl-[acp] + NADP+ <=> trans-Hex-2-enoyl-[acp] + NADPH + H+ (R04956, EC 1.3.1.10, 1.3.1.-). Catalysed by enoyl-[acyl-carrier protein] reductase I: 120660159, 120673796, 120679230, 120712057; mitochondrial enoyl-[acyl-carrier protein] reductase / trans-2-enoyl-CoA reductase: 120675555.
Step 9: Hexanoyl-[acp] + Malonyl-[acyl-carrier protein] => 3-Oxooctanoyl-[acp]. Hexanoyl-[acp] + Malonyl-[acyl-carrier protein] <=> 3-Oxooctanoyl-[acp] + CO2 + Acyl-carrier protein (R04957, EC 2.3.1.179). Catalysed by 3-oxoacyl-[acyl-carrier-protein] synthase II: 120654979, 120670173, 120641132, 120641546, 120688077, 120702909, 120659028, 120661831, 120649160, 120694485, 120695605, 120652111, 120682815.
Step 10: 3-Oxooctanoyl-[acp] <=> (3R)-3-Hydroxyoctanoyl-[acyl-carrier protein]. (3R)-3-Hydroxyoctanoyl-[acyl-carrier protein] + NADP+ <=> 3-Oxooctanoyl-[acp] + NADPH + H+ (R04536, EC 1.1.1.100). Catalysed by 3-oxoacyl-[acyl-carrier protein] reductase: 120640680, 120655792, 120702770, 120657467, 120689215, 120689655, 120689656, 120689657, 120644839, 120660167, 120706272, 120662835, 120663042, 120650887, 120650888, 120682615.
Step 11: (3R)-3-Hydroxyoctanoyl-[acyl-carrier protein] <=> trans-Oct-2-enoyl-[acp]. (3R)-3-Hydroxyoctanoyl-[acyl-carrier protein] <=> trans-Oct-2-enoyl-[acp] + H2O (R04537, EC 4.2.1.59). Catalysed by 3-hydroxyacyl-[acyl-carrier-protein] dehydratase: 120679134, 120665366, 120711805, 120698576.
Step 12: trans-Oct-2-enoyl-[acp] <=> Octanoyl-[acp]. Octanoyl-[acp] + NAD+ <=> trans-Oct-2-enoyl-[acp] + NADH + H+ (R04958, EC 1.3.1.9). Catalysed by enoyl-[acyl-carrier protein] reductase I: 120660159, 120673796, 120679230, 120712057. Alternatively: Octanoyl-[acp] + NADP+ <=> trans-Oct-2-enoyl-[acp] + NADPH + H+ (R04959, EC 1.3.1.10, 1.3.1.-). Catalysed by enoyl-[acyl-carrier protein] reductase I: 120660159, 120673796, 120679230, 120712057; mitochondrial enoyl-[acyl-carrier protein] reductase / trans-2-enoyl-CoA reductase: 120675555.
Step 13: Octanoyl-[acp] + Malonyl-[acyl-carrier protein] => 3-Oxodecanoyl-[acp]. Octanoyl-[acp] + Malonyl-[acyl-carrier protein] <=> 3-Oxodecanoyl-[acp] + CO2 + Acyl-carrier protein (R04960, EC 2.3.1.179). Catalysed by 3-oxoacyl-[acyl-carrier-protein] synthase II: 120654979, 120670173, 120641132, 120641546, 120688077, 120702909, 120659028, 120661831, 120649160, 120694485, 120695605, 120652111, 120682815.
Step 14: 3-Oxodecanoyl-[acp] <=> (3R)-3-Hydroxydecanoyl-[acyl-carrier protein]. (3R)-3-Hydroxydecanoyl-[acyl-carrier protein] + NADP+ <=> 3-Oxodecanoyl-[acp] + NADPH (R04534, EC 1.1.1.100). Catalysed by 3-oxoacyl-[acyl-carrier protein] reductase: 120640680, 120655792, 120702770, 120657467, 120689215, 120689655, 120689656, 120689657, 120644839, 120660167, 120706272, 120662835, 120663042, 120650887, 120650888, 120682615.
Step 15: (3R)-3-Hydroxydecanoyl-[acyl-carrier protein] <=> trans-Dec-2-enoyl-[acp]. (3R)-3-Hydroxydecanoyl-[acyl-carrier protein] <=> trans-Dec-2-enoyl-[acp] + H2O (R04535, EC 4.2.1.59). Catalysed by 3-hydroxyacyl-[acyl-carrier-protein] dehydratase: 120679134, 120665366, 120711805, 120698576.
Step 16: trans-Dec-2-enoyl-[acp] <=> Decanoyl-[acp]. Decanoyl-[acp] + NAD+ <=> trans-Dec-2-enoyl-[acp] + NADH + H+ (R04961, EC 1.3.1.9). Catalysed by enoyl-[acyl-carrier protein] reductase I: 120660159, 120673796, 120679230, 120712057. Alternatively: Decanoyl-[acp] + NADP+ <=> trans-Dec-2-enoyl-[acp] + NADPH + H+ (R04962, EC 1.3.1.10, 1.3.1.-). Catalysed by enoyl-[acyl-carrier protein] reductase I: 120660159, 120673796, 120679230, 120712057; mitochondrial enoyl-[acyl-carrier protein] reductase / trans-2-enoyl-CoA reductase: 120675555.
Step 17: Decanoyl-[acp] + Malonyl-[acyl-carrier protein] => 3-Oxododecanoyl-[acp]. Decanoyl-[acp] + Malonyl-[acyl-carrier protein] <=> 3-Oxododecanoyl-[acp] + CO2 + Acyl-carrier protein (R04963, EC 2.3.1.179). Catalysed by 3-oxoacyl-[acyl-carrier-protein] synthase II: 120654979, 120670173, 120641132, 120641546, 120688077, 120702909, 120659028, 120661831, 120649160, 120694485, 120695605, 120652111, 120682815.
Step 18: 3-Oxododecanoyl-[acp] <=> (3R)-3-Hydroxydodecanoyl-[acyl-carrier protein]. (3R)-3-Hydroxydodecanoyl-[acyl-carrier protein] + NADP+ <=> 3-Oxododecanoyl-[acp] + NADPH + H+ (R04964, EC 1.1.1.100). Catalysed by 3-oxoacyl-[acyl-carrier protein] reductase: 120640680, 120655792, 120702770, 120657467, 120689215, 120689655, 120689656, 120689657, 120644839, 120660167, 120706272, 120662835, 120663042, 120650887, 120650888, 120682615.
Step 19: (3R)-3-Hydroxydodecanoyl-[acyl-carrier protein] <=> trans-Dodec-2-enoyl-[acp]. (3R)-3-Hydroxydodecanoyl-[acyl-carrier protein] <=> trans-Dodec-2-enoyl-[acp] + H2O (R04965, EC 4.2.1.59). Catalysed by 3-hydroxyacyl-[acyl-carrier-protein] dehydratase: 120679134, 120665366, 120711805, 120698576.
Step 20: trans-Dodec-2-enoyl-[acp] <=> Dodecanoyl-[acyl-carrier protein]. Dodecanoyl-[acyl-carrier protein] + NAD+ <=> trans-Dodec-2-enoyl-[acp] + NADH + H+ (R04724, EC 1.3.1.9). Catalysed by enoyl-[acyl-carrier protein] reductase I: 120660159, 120673796, 120679230, 120712057. Alternatively: Dodecanoyl-[acyl-carrier protein] + NADP+ <=> trans-Dodec-2-enoyl-[acp] + NADPH + H+ (R04725, EC 1.3.1.10, 1.3.1.-). Catalysed by enoyl-[acyl-carrier protein] reductase I: 120660159, 120673796, 120679230, 120712057; mitochondrial enoyl-[acyl-carrier protein] reductase / trans-2-enoyl-CoA reductase: 120675555.
Step 21: Dodecanoyl-[acyl-carrier protein] + Malonyl-[acyl-carrier protein] => 3-Oxotetradecanoyl-[acp]. Dodecanoyl-[acyl-carrier protein] + Malonyl-[acyl-carrier protein] <=> 3-Oxotetradecanoyl-[acp] + CO2 + Acyl-carrier protein (R04726, EC 2.3.1.179). Catalysed by 3-oxoacyl-[acyl-carrier-protein] synthase II: 120654979, 120670173, 120641132, 120641546, 120688077, 120702909, 120659028, 120661831, 120649160, 120694485, 120695605, 120652111, 120682815.
Step 22: 3-Oxotetradecanoyl-[acp] <=> (3R)-3-Hydroxytetradecanoyl-[acyl-carrier protein]. (3R)-3-Hydroxytetradecanoyl-[acyl-carrier protein] + NADP+ <=> 3-Oxotetradecanoyl-[acp] + NADPH + H+ (R04566, EC 1.1.1.100). Catalysed by 3-oxoacyl-[acyl-carrier protein] reductase: 120640680, 120655792, 120702770, 120657467, 120689215, 120689655, 120689656, 120689657, 120644839, 120660167, 120706272, 120662835, 120663042, 120650887, 120650888, 120682615.
Step 23: (3R)-3-Hydroxytetradecanoyl-[acyl-carrier protein] <=> trans-Tetradec-2-enoyl-[acp]. (3R)-3-Hydroxytetradecanoyl-[acyl-carrier protein] <=> trans-Tetradec-2-enoyl-[acp] + H2O (R04568, EC 4.2.1.59). Catalysed by 3-hydroxyacyl-[acyl-carrier-protein] dehydratase: 120679134, 120665366, 120711805, 120698576.
Step 24: trans-Tetradec-2-enoyl-[acp] <=> Tetradecanoyl-[acp]. Tetradecanoyl-[acp] + NAD+ <=> trans-Tetradec-2-enoyl-[acp] + NADH + H+ (R04966, EC 1.3.1.9). Catalysed by enoyl-[acyl-carrier protein] reductase I: 120660159, 120673796, 120679230, 120712057. Alternatively: Tetradecanoyl-[acp] + NADP+ <=> trans-Tetradec-2-enoyl-[acp] + NADPH + H+ (R04967, EC 1.3.1.10, 1.3.1.-). Catalysed by enoyl-[acyl-carrier protein] reductase I: 120660159, 120673796, 120679230, 120712057; mitochondrial enoyl-[acyl-carrier protein] reductase / trans-2-enoyl-CoA reductase: 120675555.
Step 25: Tetradecanoyl-[acp] + Malonyl-[acyl-carrier protein] => 3-Oxohexadecanoyl-[acp]. Tetradecanoyl-[acp] + Malonyl-[acyl-carrier protein] <=> 3-Oxohexadecanoyl-[acp] + CO2 + Acyl-carrier protein (R04968, EC 2.3.1.179). Catalysed by 3-oxoacyl-[acyl-carrier-protein] synthase II: 120654979, 120670173, 120641132, 120641546, 120688077, 120702909, 120659028, 120661831, 120649160, 120694485, 120695605, 120652111, 120682815.
Step 26: 3-Oxohexadecanoyl-[acp] <=> (3R)-3-Hydroxypalmitoyl-[acyl-carrier protein]. (3R)-3-Hydroxypalmitoyl-[acyl-carrier protein] + NADP+ <=> 3-Oxohexadecanoyl-[acp] + NADPH + H+ (R04543, EC 1.1.1.100). Catalysed by 3-oxoacyl-[acyl-carrier protein] reductase: 120640680, 120655792, 120702770, 120657467, 120689215, 120689655, 120689656, 120689657, 120644839, 120660167, 120706272, 120662835, 120663042, 120650887, 120650888, 120682615.
Step 27: (3R)-3-Hydroxypalmitoyl-[acyl-carrier protein] <=> trans-Hexadec-2-enoyl-[acp]. (3R)-3-Hydroxypalmitoyl-[acyl-carrier protein] <=> trans-Hexadec-2-enoyl-[acp] + H2O (R04544, EC 4.2.1.59). Catalysed by 3-hydroxyacyl-[acyl-carrier-protein] dehydratase: 120679134, 120665366, 120711805, 120698576.
Step 28: trans-Hexadec-2-enoyl-[acp] <=> Hexadecanoyl-[acp]. Hexadecanoyl-[acp] + NAD+ <=> trans-Hexadec-2-enoyl-[acp] + NADH + H+ (R04969, EC 1.3.1.9). Catalysed by enoyl-[acyl-carrier protein] reductase I: 120660159, 120673796, 120679230, 120712057. Alternatively: Hexadecanoyl-[acp] + NADP+ <=> trans-Hexadec-2-enoyl-[acp] + NADPH + H+ (R04970, EC 1.3.1.10, 1.3.1.-). Catalysed by enoyl-[acyl-carrier protein] reductase I: 120660159, 120673796, 120679230, 120712057; mitochondrial enoyl-[acyl-carrier protein] reductase / trans-2-enoyl-CoA reductase: 120675555.

Reaction sequence 2 (genes listed for only part of it):
Step 1: Acetyl-CoA <=> Malonyl-CoA. ATP + Acetyl-CoA + HCO3- <=> ADP + Orthophosphate + Malonyl-CoA (R00742, EC 6.4.1.2). Catalysed by acetyl-CoA carboxylase / biotin carboxylase 1: 120639673, 120688387, 120680702, 120651241.
Step 2: Malonyl-CoA => Malonyl-[acyl-carrier protein]. Malonyl-CoA + Acyl-carrier protein <=> CoA + Malonyl-[acyl-carrier protein] (R01626, EC 2.3.1.39). Catalysed by [acyl-carrier-protein] S-malonyltransferase: 120691442, 120652687.
Step 3: From the substrate of step 1: Acetyl-CoA => Acetyl-[acyl-carrier protein]. Reaction R01624. No gene is listed for this step.
Step 4: Acetyl-[acyl-carrier protein] + Malonyl-[acyl-carrier protein] => Acetoacetyl-[acp]. Reaction R04355 (120654979, 120670173, 120641132, 120641546, 120688077, 120702909, 120659028, 120661831, 120649160, 120694485, 120695605, 120652111, 120682815), as in step 1 of reaction sequence 1.
* Alternative to steps 3-4: Acetyl-CoA + Malonyl-[acyl-carrier protein] => Acetoacetyl-[acp]. Acetyl-CoA + Malonyl-[acyl-carrier protein] <=> Acetoacetyl-[acp] + CoA + CO2 (R10707, EC 2.3.1.180). Catalysed by 3-oxoacyl-[acyl-carrier-protein] synthase III: 120641947, 120682599.

Further reactions:
* Hexadecanoic acid => Palmitoyl-CoA. ATP + Hexadecanoic acid + CoA <=> AMP + Palmitoyl-CoA + Diphosphate (R01280, EC 6.2.1.3). Catalysed by long-chain-fatty-acid---CoA ligase: 120685775, 120686031, 120686553, 120687465, 120702677, 120672425, 120643541, 120643716, 120643734, 120673387, 120644688, 120660126, 120675264, 120707622, 120649120, 120663548, 120663695, 120664160, 120710034, 120696687, 120696816, 120697358, 120669597.
* Acyl-[acyl-carrier protein] + Malonyl-[acyl-carrier protein] => 3-Oxoacyl-[acyl-carrier protein]. Acyl-[acyl-carrier protein] + Malonyl-[acyl-carrier protein] <=> 3-Oxoacyl-[acyl-carrier protein] + CO2 + Acyl-carrier protein (R02768, EC 2.3.1.179). Catalysed by 3-oxoacyl-[acyl-carrier-protein] synthase II: 120654979, 120670173, 120641132, 120641546, 120688077, 120702909, 120659028, 120661831, 120649160, 120694485, 120695605, 120652111, 120682815.
* 3-Oxoacyl-[acyl-carrier protein] <=> (3R)-3-Hydroxyacyl-[acyl-carrier protein]. (3R)-3-Hydroxyacyl-[acyl-carrier protein] + NADP+ <=> 3-Oxoacyl-[acyl-carrier protein] + NADPH + H+ (R02767, EC 1.1.1.100). Catalysed by 3-oxoacyl-[acyl-carrier protein] reductase: 120640680, 120655792, 120702770, 120657467, 120689215, 120689655, 120689656, 120689657, 120644839, 120660167, 120706272, 120662835, 120663042, 120650887, 120650888, 120682615.
* (3R)-3-Hydroxyacyl-[acyl-carrier protein] <=> trans-2,3-Dehydroacyl-[acyl-carrier protein]. (3R)-3-Hydroxyacyl-[acyl-carrier protein] <=> trans-2,3-Dehydroacyl-[acyl-carrier protein] + H2O (R10208, EC 4.2.1.59). Catalysed by 3-hydroxyacyl-[acyl-carrier-protein] dehydratase: 120679134, 120665366, 120711805, 120698576.
* trans-2,3-Dehydroacyl-[acyl-carrier protein] <=> Acyl-[acyl-carrier protein]. Acyl-[acyl-carrier protein] + NAD+ <=> trans-2,3-Dehydroacyl-[acyl-carrier protein] + NADH + H+ (R01403, EC 1.3.1.9). Catalysed by enoyl-[acyl-carrier protein] reductase I: 120660159, 120673796, 120679230, 120712057.
* trans-2,3-Dehydroacyl-[acyl-carrier protein] <=> Acyl-[acyl-carrier protein]. Acyl-[acyl-carrier protein] + NADP+ <=> trans-2,3-Dehydroacyl-[acyl-carrier protein] + NADPH + H+ (R01404, EC 1.3.1.10, 1.3.1.-). Catalysed by enoyl-[acyl-carrier protein] reductase I: 120660159, 120673796, 120679230, 120712057; mitochondrial enoyl-[acyl-carrier protein] reductase / trans-2-enoyl-CoA reductase: 120675555.
* Hexadecanoyl-[acp] + Malonyl-[acyl-carrier protein] => 3-Oxostearoyl-[acp]. Hexadecanoyl-[acp] + Malonyl-[acyl-carrier protein] <=> 3-Oxostearoyl-[acp] + Acyl-carrier protein + CO2 (R07762, EC 2.3.1.179). Catalysed by 3-oxoacyl-[acyl-carrier-protein] synthase II: 120654979, 120670173, 120641132, 120641546, 120688077, 120702909, 120659028, 120661831, 120649160, 120694485, 120695605, 120652111, 120682815.
* 3-Oxostearoyl-[acp] <=> (3R)-3-Hydroxyoctadecanoyl-[acyl-carrier protein]. 3-Oxostearoyl-[acp] + NADPH + H+ <=> (3R)-3-Hydroxyoctadecanoyl-[acyl-carrier protein] + NADP+ (R07763, EC 1.1.1.100). Catalysed by 3-oxoacyl-[acyl-carrier protein] reductase: 120640680, 120655792, 120702770, 120657467, 120689215, 120689655, 120689656, 120689657, 120644839, 120660167, 120706272, 120662835, 120663042, 120650887, 120650888, 120682615.
* (3R)-3-Hydroxyoctadecanoyl-[acyl-carrier protein] <=> (2E)-Octadecenoyl-[acp]. (3R)-3-Hydroxyoctadecanoyl-[acyl-carrier protein] <=> (2E)-Octadecenoyl-[acp] + H2O (R07764, EC 2.3.1.-, 4.2.1.-). Catalysed by 3-hydroxyacyl-[acyl-carrier-protein] dehydratase: 120679134, 120665366, 120711805, 120698576.
* (2E)-Octadecenoyl-[acp] <=> Octadecanoyl-[acyl-carrier protein]. (2E)-Octadecenoyl-[acp] + NADH + H+ <=> Octadecanoyl-[acyl-carrier protein] + NAD+ (R07765, EC 1.3.1.9). Catalysed by enoyl-[acyl-carrier protein] reductase I: 120660159, 120673796, 120679230, 120712057.
* Octadecanoyl-[acyl-carrier protein] => Oleoyl-[acyl-carrier protein]. Octadecanoyl-[acyl-carrier protein] + 2 Reduced ferredoxin + Oxygen + 2 H+ <=> Oleoyl-[acyl-carrier protein] + 2 Oxidized ferredoxin + 2 H2O (R03370, EC 1.14.19.2). Catalysed by acyl-[acyl-carrier protein] desaturase: 120640701, 120655799, 120672264, 120687494, 120702702, 120704270, 120674416, 120661183, 120647970, 120692605, 120677910, 120692972, 120708870, 120709071, 120651333, 120651498, 120681922, 120668515, 120713915.
* Oleoyl-[acyl-carrier protein] => (9Z)-Octadecenoic acid. Oleoyl-[acyl-carrier protein] + H2O <=> Acyl-carrier protein + (9Z)-Octadecenoic acid (R02814, EC 3.1.2.14). Catalysed by fatty acyl-ACP thioesterase A: 120661167, 120695788, 120667477.
* Octadecanoyl-[acyl-carrier protein] => Octadecanoic acid. Octadecanoyl-[acyl-carrier protein] + H2O <=> Acyl-carrier protein + Octadecanoic acid (R08163, EC 3.1.2.14). Catalysed by fatty acyl-ACP thioesterase A: 120661167, 120695788, 120667477.
* Octanoyl-[acp] => Octanoic acid. Octanoyl-[acp] + H2O <=> Acyl-carrier protein + Octanoic acid (R08157, EC 3.1.2.21). Catalysed by fatty acyl-ACP thioesterase B: 120655062, 120669896, 120671047, 120686506, 120702572, 120658086, 120703818, 120668927.
* Decanoyl-[acp] => Decanoic acid. Decanoyl-[acp] + H2O <=> Acyl-carrier protein + Decanoic acid (R08158, EC 3.1.2.21). Catalysed by fatty acyl-ACP thioesterase B: 120655062, 120669896, 120671047, 120686506, 120702572, 120658086, 120703818, 120668927.
* Dodecanoyl-[acyl-carrier protein] => Dodecanoic acid. Dodecanoyl-[acyl-carrier protein] + H2O <=> Acyl-carrier protein + Dodecanoic acid (R04014, EC 3.1.2.14, 3.1.2.21). Catalysed by fatty acyl-ACP thioesterase B: 120655062, 120669896, 120671047, 120686506, 120702572, 120658086, 120703818, 120668927.
* Tetradecanoyl-[acp] => Tetradecanoic acid. Tetradecanoyl-[acp] + H2O <=> Acyl-carrier protein + Tetradecanoic acid (R08159, EC 3.1.2.14). Catalysed by fatty acyl-ACP thioesterase B: 120655062, 120669896, 120671047, 120686506, 120702572, 120658086, 120703818, 120668927.
* Hexadecanoyl-[acp] => Hexadecanoic acid. Hexadecanoyl-[acp] + H2O <=> Acyl-carrier protein + Hexadecanoic acid (R01706, EC 3.1.2.14). Catalysed by fatty acyl-ACP thioesterase B: 120655062, 120669896, 120671047, 120686506, 120702572, 120658086, 120703818, 120668927.
* Hexadecanoyl-[acp] => Hexadecenoyl-[acyl-carrier protein]. Hexadecanoyl-[acp] + 2 Reduced ferredoxin + Oxygen + 2 H+ <=> Hexadecenoyl-[acyl-carrier protein] + 2 Oxidized ferredoxin + 2 H2O (R08161, EC 1.14.19.2). Catalysed by acyl-[acyl-carrier protein] desaturase: 120640701, 120655799, 120672264, 120687494, 120702702, 120704270, 120674416, 120661183, 120647970, 120692605, 120677910, 120692972, 120708870, 120709071, 120651333, 120651498, 120681922, 120668515, 120713915.
* Hexadecenoyl-[acyl-carrier protein] => (9Z)-Hexadecenoic acid. Hexadecenoyl-[acyl-carrier protein] + H2O <=> Acyl-carrier protein + (9Z)-Hexadecenoic acid (R08162, EC 3.1.2.14). Catalysed by fatty acyl-ACP thioesterase A: 120661167, 120695788, 120667477.
* Long-chain fatty acid => Long-chain acyl-CoA. ATP + Long-chain fatty acid + CoA <=> AMP + Diphosphate + Long-chain acyl-CoA (R00390, EC 6.2.1.3). Catalysed by long-chain-fatty-acid---CoA ligase: 120685775, 120686031, 120686553, 120687465, 120702677, 120672425, 120643541, 120643716, 120643734, 120673387, 120644688, 120660126, 120675264, 120707622, 120649120, 120663548, 120663695, 120664160, 120710034, 120696687, 120696816, 120697358, 120669597.
* Malonate => Malonyl-CoA. ATP + Malonate + CoA <=> AMP + Diphosphate + Malonyl-CoA (R12300, EC 6.2.1.76, 6.2.1.-). Catalysed by malonyl-CoA/methylmalonyl-CoA synthetase: 120673087, 120708126.
* Long-chain acyl-[acyl-carrier protein] => Long-chain fatty acid. Long-chain acyl-[acyl-carrier protein] + H2O <=> Acyl-carrier protein + Long-chain fatty acid (R12329, EC 3.1.2.14, 3.1.2.21). Catalysed by fatty acyl-ACP thioesterase B: 120655062, 120669896, 120671047, 120686506, 120702572, 120658086, 120703818, 120668927; fatty acyl-ACP thioesterase A: 120661167, 120695788, 120667477.

Other genes on the map:
* 120659764: acyl carrier protein 1 [K03955]
* 120690934: acyl carrier protein 3 [K03955]
* 120691330: acyl carrier protein 3 [K03955]
* 120692261: acyl carrier protein 2 [K03955]
* 120665676: acyl carrier protein 2 [K03955]
* 120652342: acyl carrier protein 2 [K03955]
* 120667268: acyl carrier protein 1 [K03955]
* 120698884: acyl carrier protein 2 [K03955]

The pathway described above: Fatty acid biosynthesis - Panicum virgatum (switchgrass)
KEGG pathway pvir00061
Class: Metabolism > Lipid metabolism

Modules complete in this genome:
* beta-Oxidation, acyl-CoA synthesis (M00086)
* Fatty acid biosynthesis, initiation (M00082)
* Fatty acid biosynthesis, elongation (M00083)
